Regulon: Thhalv10016974m.g targets
Species: Eutrema salsugineum
Database: PlantRegMap
Method: promoter motif matches that lie in conserved elements or pass the FunTFBS conservation filter

Targets with a functional binding site (FunTFBS) (36):
Thhalv10000744m.g, Thhalv10000779m.g, Thhalv10000868m.g, Thhalv10000983m.g, Thhalv10002490m.g, Thhalv10002572m.g, Thhalv10004501m.g, Thhalv10005122m.g, Thhalv10006222m.g, Thhalv10006684m.g, Thhalv10006743m.g, Thhalv10006976m.g, Thhalv10011178m.g, Thhalv10011214m.g, Thhalv10012565m.g, Thhalv10013358m.g, Thhalv10013469m.g, Thhalv10014157m.g, Thhalv10015110m.g, Thhalv10015638m.g, Thhalv10016164m.g, Thhalv10016173m.g, Thhalv10016184m.g, Thhalv10016202m.g, Thhalv10016700m.g,
Thhalv10019110m.g, Thhalv10019112m.g, Thhalv10020480m.g, Thhalv10020532m.g, Thhalv10021097m.g, Thhalv10024996m.g, Thhalv10025397m.g, Thhalv10025799m.g, Thhalv10026551m.g, Thhalv10027116m.g, Thhalv10027491m.g

Targets with a motif in a conserved element (71):
Thhalv10000215m.g, Thhalv10000734m.g, Thhalv10001385m.g, Thhalv10001399m.g, Thhalv10001538m.g, Thhalv10001541m.g, Thhalv10001776m.g, Thhalv10001929m.g, Thhalv10001939m.g, Thhalv10003186m.g, Thhalv10003858m.g, Thhalv10004021m.g, Thhalv10004330m.g, Thhalv10004435m.g, Thhalv10006013m.g, Thhalv10006100m.g, Thhalv10006963m.g, Thhalv10007399m.g, Thhalv10007900m.g, Thhalv10008153m.g, Thhalv10008187m.g, Thhalv10008433m.g, Thhalv10008719m.g, Thhalv10008884m.g, Thhalv10009082m.g,
Thhalv10009302m.g, Thhalv10010628m.g, Thhalv10010726m.g, Thhalv10011060m.g, Thhalv10011175m.g, Thhalv10011460m.g, Thhalv10011746m.g, Thhalv10012451m.g, Thhalv10012921m.g, Thhalv10013205m.g, Thhalv10013311m.g, Thhalv10013812m.g, Thhalv10014968m.g, Thhalv10015303m.g, Thhalv10015465m.g, Thhalv10018075m.g, Thhalv10018541m.g, Thhalv10018643m.g, Thhalv10018649m.g, Thhalv10019517m.g, Thhalv10020897m.g, Thhalv10021335m.g, Thhalv10021660m.g, Thhalv10021966m.g, Thhalv10023151m.g,
Thhalv10023381m.g, Thhalv10023419m.g, Thhalv10023428m.g, Thhalv10023631m.g, Thhalv10023910m.g, Thhalv10024222m.g, Thhalv10024980m.g, Thhalv10025487m.g, Thhalv10025634m.g, Thhalv10026003m.g, Thhalv10026911m.g, Thhalv10026997m.g, Thhalv10027092m.g, Thhalv10027251m.g, Thhalv10027666m.g, Thhalv10027958m.g, Thhalv10028306m.g, Thhalv10028509m.g, Thhalv10028706m.g, Thhalv10028923m.g, Thhalv10029502m.g
